# Coenzyme metabolism > FMN/FAD biosynthesis > riboflavin kinase

Organism: Medicago truncatula
Source: MapMan bin assignment (PLAZA 5.0)

Genes assigned to this bin (1):
- Medtr4g091060

Identifier: 7.10.9
Parent bin: Coenzyme metabolism > FMN/FAD biosynthesis
